XMP biosynthesis via de novo pathway in Thermodesulfobacterium commune DSM 2178

Class: Purine metabolism. Proteins placed by automatic annotation (unreviewed entries).

Sub-pathway: XMP from IMP
Step 1 of 1: IMP dehydrogenase (EC 1.1.1.205). Genes: guaB (HL41_06665, A0A075WU58)
  IMP + NAD(+) + H2O = XMP + NADH + H(+) [RHEA:11708]
